Tetrahydrofolate biosynthesis in Simiduia aestuariiviva

Class: Cofactor biosynthesis. Proteins placed by automatic annotation (unreviewed entries).

Sub-pathway: 2-amino-4-hydroxy-6-hydroxymethyl-7,8-dihydropteridine diphosphate from 7,8-dihydroneopterin triphosphate
Step 3 of 4: dihydroneopterin aldolase (EC 4.1.2.25); 7,8-dihydroneopterin epimerase (EC 5.1.99.8). Genes: FHS30_000240 (A0A839UG87)
  7,8-dihydroneopterin = 6-hydroxymethyl-7,8-dihydropterin + glycolaldehyde [RHEA:10540]
  7,8-dihydroneopterin = 7,8-dihydromonapterin [RHEA:45328]

Sub-pathway: 7,8-dihydrofolate from 2-amino-4-hydroxy-6-hydroxymethyl-7,8-dihydropteridine diphosphate and 4-aminobenzoate
Step 1 of 2: dihydropteroate synthase (EC 2.5.1.15). Genes: FHS30_000732 (A0A839UP74)
  (7,8-dihydropterin-6-yl)methyl diphosphate + 4-aminobenzoate = 7,8-dihydropteroate + diphosphate [RHEA:19949]
Step 2 of 2: tetrahydrofolate synthase (EC 6.3.2.17); dihydrofolate synthase (EC 6.3.2.12). Genes: FHS30_001275 (A0A839UMV3)
  (6S)-5,6,7,8-tetrahydrofolyl-(gamma-L-Glu)(n) + L-glutamate + ATP = (6S)-5,6,7,8-tetrahydrofolyl-(gamma-L-Glu)(n+1) + ADP + phosphate + H(+) [RHEA:10580]
  7,8-dihydropteroate + L-glutamate + ATP = 7,8-dihydrofolate + ADP + phosphate + H(+) [RHEA:23584]
  10-formyltetrahydrofolyl-(gamma-L-Glu)(n) + L-glutamate + ATP = 10-formyltetrahydrofolyl-(gamma-L-Glu)(n+1) + ADP + phosphate + H(+) [RHEA:51904]
  (6R)-5,10-methylenetetrahydrofolyl-(gamma-L-Glu)(n) + L-glutamate + ATP = (6R)-5,10-methylenetetrahydrofolyl-(gamma-L-Glu)(n+1) + ADP + phosphate + H(+) [RHEA:51912]

Sub-pathway: 5,6,7,8-tetrahydrofolate from 7,8-dihydrofolate
Step 1 of 1: dihydrofolate reductase (EC 1.5.1.3). Genes: FHS30_003207 (A0A839UP64)
  (6S)-5,6,7,8-tetrahydrofolate + NADP(+) = 7,8-dihydrofolate + NADPH + H(+) [RHEA:15009]

Not placed at a step:
Other members. Genes: FHS30_000239 (A0A839UHV2), FHS30_002523 (A0A839UVE2)
